One subsystem of AGORA2 Arthrobacter castelli DSM 16402, a genome-scale metabolic model of Arthrobacter castelli DSM 16402, version 2.01: 64 reactions and 46 genes.

1. 2,3-Cyclic UMP 3-nucleotidohydrolase, EC 3.1.4.16
   2,3-cyclic UMP(1-) + Water -> 3-UMP(2-) + proton  (cytosol)
   Genes: g.207043.CDS.3050

2. 2,3-Cyclic CMP 3-nucleotidohydrolase, EC 3.1.4.16
   2,3-Cyclic CMP + Water -> 3-cmp + proton  (cytosol)
   Genes: g.207043.CDS.3050

3. 2,3-Cyclic AMP 3-nucleotidohydrolase, EC 3.1.4.16
   2,3-Cyclic AMP + Water -> 3-AMP(2-) + proton  (cytosol)
   Genes: g.207043.CDS.3050

4. 2,3-Cyclic GMP 3-nucleotidohydrolase, EC 3.1.4.16
   2,3-Cyclic GMP + Water -> 3-GMP + proton  (cytosol)
   Genes: g.207043.CDS.3050

5. deoxycytidine kinase, EC 2.7.1.74
   ATP + Deoxycytidine <-> ADP + dCMP + proton  (cytosol)

6. Cytidylate Kinase (dCMP), EC 2.7.4.13, 2.7.4.14, 2.7.4.25
   ATP + dCMP <-> ADP + dCDP  (cytosol)
   Genes: g.207043.CDS.2745

7. Nucleoside-Diphosphate Kinase (ATP:dCDP), EC 2.7.4.6
   ATP + dCDP <-> ADP + dCTP  (cytosol)
   Genes: g.207043.CDS.25

8. dCTP deaminase, EC 3.5.4.13
   dCTP + Water + proton -> dUTP + Ammonium  (cytosol)
   Genes: g.207043.CDS.2570

9. Nucleoside-Diphosphate Kinase (ATP:dUDP), EC 2.7.4.6
   ATP + dUDP <-> ADP + dUTP  (cytosol)
   Genes: g.207043.CDS.25

10. Adenylate Kinase, EC 2.7.4.3
   AMP + ATP <-> 2 ADP  (cytosol)
   Genes: g.207043.CDS.3648 or g.207043.CDS.723

11. Adenylate Cyclase, EC 4.6.1.1
   ATP -> 3,5-cyclic AMP(1-) + Diphosphate  (cytosol)
   Genes: (g.207043.CDS.4422 or g.207043.CDS.3125 or g.207043.CDS.2178) or (g.207043.CDS.2178 or g.207043.CDS.3125 or g.207043.CDS.4422)

12. ADPribose Diphosphatase, EC 3.6.1.13
   ADPribose + Water -> AMP + 2 proton + alpha-D-Ribose 5-phosphate  (cytosol)
   Genes: g.207043.CDS.1794 or g.207043.CDS.2581

13. Adenylosuccinate Synthase, EC 6.3.4.4
   L-aspartate + GTP + IMP -> N6-(1,2-Dicarboxyethyl)-AMP + GDP + 2 proton + hydrogenphosphate  (cytosol)
   Genes: g.207043.CDS.2815

14. 3, 5-Bisphosphate Nucleotidase, EC 3.1.3.7, 3.1.3.97
   Water + adenosine 3,5-bismonophosphate(4-) -> AMP + hydrogenphosphate  (cytosol)

15. ATPcytidine 5-Phosphotransferase, EC 2.7.1.213, 2.7.1.48
   ATP + Cytidine -> ADP + CMP + proton  (cytosol)
   Genes: g.207043.CDS.4410

16. cytidine kinase (GTP), EC 2.7.1.213, 2.7.1.48
   Cytidine + GTP -> CMP + GDP + proton  (cytosol)
   Genes: g.207043.CDS.4410

17. Cytidylate Kinase (CMP), EC 2.7.4.14, 2.7.4.25
   ATP + CMP <-> ADP + CDP  (cytosol)
   Genes: g.207043.CDS.2745

18. Nucleoside-Diphosphate Kinase (ATP:CDP), EC 2.7.4.6
   ATP + CDP <-> ADP + CTP  (cytosol)
   Genes: g.207043.CDS.25

19. dCTP deaminase, EC 3.5.4.13
   CTP + Water + proton -> Ammonium + UTP  (cytosol)
   Genes: g.207043.CDS.2570

20. CTP Synthase (NH3), EC 6.3.4.2
   ATP + Ammonium + UTP -> ADP + CTP + 2 proton + hydrogenphosphate  (cytosol)
   Genes: g.207043.CDS.2003 or g.207043.CDS.3787

21. UTPcytidine 5-phosphotransferase, EC 2.7.1.48
   Cytidine + UTP -> CMP + proton + UDP  (cytosol)
   Genes: g.207043.CDS.4410

22. Nucleoside-Diphosphate Kinase (ATP:UDP), EC 2.7.4.6
   ATP + UDP <-> ADP + UTP  (cytosol)
   Genes: g.207043.CDS.25

23. Ribonucleoside-Diphosphate Reductase (CDP), EC 1.17.4.1
   CDP + Reduced thioredoxin -> dCDP + Water + Oxidized thioredoxin  (cytosol)
   Genes: g.207043.CDS.839 and g.207043.CDS.564 and g.207043.CDS.685

24. Deoxyguanylate Kinase (dGMP:ATP), EC 2.7.4.12, 2.7.4.13, 2.7.4.8
   ATP + dGMP <-> ADP + dGDP  (cytosol)
   Genes: g.207043.CDS.612 or g.207043.CDS.612

25. Nucleoside-Diphosphate Kinase (ATP:dGDP), EC 2.7.4.6
   ATP + dGDP <-> ADP + dGTP  (cytosol)
   Genes: g.207043.CDS.25

26. Nucleoside triphosphate tripolyhydrolase, EC 3.1.5.1
   dGTP + Water -> Deoxyguanosine + triphosphate(5-)  (cytosol)
   Genes: g.207043.CDS.3791

27. adenylate kinase (Inorganic triphosphate), EC 2.7.4.3
   AMP + triphosphate(5-) <-> ADP + Diphosphate  (cytosol)
   Genes: g.207043.CDS.3648

28. Deoxyuridine Kinase (ATP:Deoxyuridine), EC 2.7.1.145, 2.7.1.21
   ATP + Deoxyuridine -> ADP + dUMP + proton  (cytosol)
   Genes: g.207043.CDS.4069 or g.207043.CDS.2066

29. Thymidylate Synthase, EC 2.1.1.45
   dUMP + 5,10-Methylenetetrahydrofolate -> 7,8-Dihydrofolate + dTMP  (cytosol)
   Genes: g.207043.CDS.3362

30. DTMP Kinase, EC 2.7.4.12, 2.7.4.13, 2.7.4.9
   ATP + dTMP -> ADP + dTDP  (cytosol)
   Genes: g.207043.CDS.1179 or g.207043.CDS.1916

31. Nucleoside-Diphosphate Kinase (ATP:dTDP), EC 2.7.4.6
   ATP + dTDP <-> ADP + dTTP  (cytosol)
   Genes: g.207043.CDS.25

32. ATP:dUMP Phosphotransferase, EC 3.2.1.18
   ATP + dUMP <-> ADP + dUDP  (cytosol)
   Genes: g.207043.CDS.3695 or g.207043.CDS.612

33. Deoxyuridine Phosphorylase, EC 2.4.2.1, 2.4.2.2, 2.4.2.3, 2.4.2.4
   Deoxyuridine + hydrogenphosphate <-> 2-Deoxy-D-ribose 1-phosphate + uracil  (cytosol)
   Genes: g.207043.CDS.3919 or g.207043.CDS.1457

34. IMP Dehydrogenase, EC 1.1.1.205
   Water + IMP + Nicotinamide adenine dinucleotide -> proton + Nicotinamide adenine dinucleotide - reduced + Xanthosine 5-phosphate  (cytosol)
   Genes: g.207043.CDS.3817 or g.207043.CDS.1634 or g.207043.CDS.957

35. GMP Synthase, EC 6.3.5.2
   ATP + L-glutamine + Water + Xanthosine 5-phosphate -> AMP + L-glutamate + GMP + 2 proton + Diphosphate  (cytosol)
   Genes: g.207043.CDS.1335

36. Guanylate Kinase (GMP:ATP), EC 2.7.4.8
   ATP + GMP <-> ADP + GDP  (cytosol)
   Genes: g.207043.CDS.612 or g.207043.CDS.612

37. guanylate kinase (GMPdATP), EC 2.7.4.8
   dATP + GMP <-> dADP + GDP  (cytosol)
   Genes: g.207043.CDS.612

38. Nucleoside-Diphosphate Kinase (ATP:dADP), EC 2.7.4.6
   ATP + dADP <-> ADP + dATP  (cytosol)
   Genes: g.207043.CDS.25

39. ATP:AMP Phosphotransferase Ec:2.7.4.11
   ATP + dAMP(2-) <-> ADP + dADP  (cytosol)
   Genes: g.207043.CDS.3648 or g.207043.CDS.723

40. 5-Nucleotidase (GMP), EC 3.1.3.5
   GMP + Water -> Guanosine + hydrogenphosphate  (cytosol)
   Genes: g.207043.CDS.1464

41. Guanosine ribohydrolase, EC 3.2.2.1
   Guanosine + Water -> Guanine + D-ribose  (cytosol)
   Genes: g.207043.CDS.4319

42. Guanosine Aminohydrolase, EC 3.5.4.15
   Guanosine + Water + proton <-> Ammonium + xanthosine  (cytosol)
   Genes: g.207043.CDS.408

43. Purine-Nucleoside Phosphorylase (Xanthosine), EC 2.4.2.-, 2.4.2.1
   hydrogenphosphate + xanthosine <-> alpha-D-Ribose 1-phosphate + Xanthine  (cytosol)
   Genes: g.207043.CDS.3919 or g.207043.CDS.1457

44. Purine-Nucleoside Phosphorylase (Adenosine), EC 2.4.2.1
   Adenosine + hydrogenphosphate <-> Adenine + alpha-D-Ribose 1-phosphate  (cytosol)
   Genes: g.207043.CDS.1457 or g.207043.CDS.3919

45. Xanthosine hydrolase, EC 3.2.2.8
   Water + xanthosine -> D-ribose + Xanthine  (cytosol)
   Genes: g.207043.CDS.4319

46. 5-Nucleotidase (XMP), EC 3.1.3.5
   Water + Xanthosine 5-phosphate -> hydrogenphosphate + xanthosine  (cytosol)
   Genes: g.207043.CDS.1464

47. Inosine hydrolase, EC 3.2.2.8
   Water + Inosine -> Hypoxanthine + D-ribose  (cytosol)
   Genes: g.207043.CDS.4319

48. hypoxanthine dehydrogenase, EC 1.17.1.4
   Water + Hypoxanthine + Nicotinamide adenine dinucleotide -> proton + Nicotinamide adenine dinucleotide - reduced + Xanthine  (cytosol)
   Genes: g.207043.CDS.655 or g.207043.CDS.1991 or g.207043.CDS.2736 or g.207043.CDS.2736

49. Nucleoside-Diphosphate Kinase (ATP:GDP), EC 2.7.4.6
   ATP + GDP <-> ADP + GTP  (cytosol)
   Genes: g.207043.CDS.25

50. 5-Nucleotidase (dAMP), EC 3.1.3.5, 3.1.3.89
   dAMP(2-) + Water -> 2-deoxyadenosine + hydrogenphosphate  (cytosol)
   Genes: g.207043.CDS.1464

51. Deoxyadenosine Deaminase, EC 3.5.4.4
   2-deoxyadenosine + Water + proton -> Deoxyinosine + Ammonium  (cytosol)
   Genes: g.207043.CDS.2288 or g.207043.CDS.1691 or g.207043.CDS.1234

52. 5-Nucleotidase (AMP), EC 3.1.3.5
   AMP + Water -> Adenosine + hydrogenphosphate  (cytosol)
   Genes: g.207043.CDS.1464

53. Adenosine Kinase, EC 2.7.1.20, 2.7.1.74
   Adenosine + ATP -> ADP + AMP + proton  (cytosol)
   Genes: g.207043.CDS.38

54. 5-Nucleotidase (dGMP), EC 3.1.3.5, 3.1.3.89
   dGMP + Water -> Deoxyguanosine + hydrogenphosphate  (cytosol)
   Genes: g.207043.CDS.1464

55. guanosine-3,5-bis(diphosphate) 3-diphosphatase, EC 3.1.7.2
   Water + Guanosine 3,5-bis(diphosphate) -> GDP + Diphosphate  (cytosol)
   Genes: g.207043.CDS.4310

56. Ribonucleoside-Diphosphate Reductase (ADP), EC 1.17.4.1
   ADP + Reduced thioredoxin -> dADP + Water + Oxidized thioredoxin  (cytosol)
   Genes: g.207043.CDS.685 and g.207043.CDS.839 and g.207043.CDS.564

57. Ribonucleoside-Diphosphate Reductase (GDP), EC 1.17.4.1
   GDP + Reduced thioredoxin -> dGDP + Water + Oxidized thioredoxin  (cytosol)
   Genes: g.207043.CDS.564 and g.207043.CDS.839 and g.207043.CDS.685

58. Ribonucleoside-Diphosphate Reductase (UDP), EC 1.17.4.1
   Reduced thioredoxin + UDP -> dUDP + Water + Oxidized thioredoxin  (cytosol)
   Genes: g.207043.CDS.564 and g.207043.CDS.839 and g.207043.CDS.685

59. Sulfate Adenylyltransferase, EC 2.7.7.4
   ATP + proton + sulfate -> 5-adenylyl sulfate(2-) + Diphosphate  (cytosol)
   Genes: g.207043.CDS.3115 or g.207043.CDS.3005 or g.207043.CDS.3293

60. Adenylyl-Sulfate Kinase, EC 2.7.1.25
   5-adenylyl sulfate(2-) + ATP -> ADP + proton + Phosphoadenosine phosphosulfate  (cytosol)
   Genes: g.207043.CDS.3115

61. Thymidine Kinase (ATP:Thymidine), EC 2.7.1.145, 2.7.1.21
   ATP + Thymidine -> ADP + dTMP + proton  (cytosol)
   Genes: g.207043.CDS.4069 or g.207043.CDS.2066

62. UMP Kinase, EC 2.7.4.14, 2.7.4.22, 2.7.4.4
   ATP + UMP <-> ADP + UDP  (cytosol)
   Genes: g.207043.CDS.3695 or g.207043.CDS.3648 or g.207043.CDS.612

63. ITPcytidine 5-phosphotransferase, EC 2.7.4.14
   Cytidine + ITP(3-) -> CMP + proton + IDP(3-)  (cytosol)
   Genes: g.207043.CDS.2745

64. Nucleoside-Diphosphate Kinase (ATP:IDP), EC 2.7.4.6
   ATP + IDP(3-) <-> ADP + ITP(3-)  (cytosol)
   Genes: g.207043.CDS.25

Subsystem: Nucleotide interconversion